AGORA2 Gemmiger formicilis ERR1203953: Histidine metabolism
Organism: Gemmiger formicilis ERR1203953
10 reactions and 11 genes.
Reactions are grouped by the subsystem they have in other AGORA2 strains.

- ATP + 5-Phospho-alpha-D-ribose 1-diphosphate -> Diphosphate + 1-(5-Phosphoribosyl)-ATP in the cytoplasm. ATP phosphoribosyltransferase (EC 2.4.2.17), encoded by ERR1203953.contigs.RAST.CDS.717.
- H2O + 1-(5-Phosphoribosyl)-ATP -> H+ + Diphosphate + 1-(5-Phosphoribosyl)-AMP in the cytoplasm. phosphoribosyl-ATP pyrophosphatase (EC 3.6.1.31), encoded by ERR1203953.contigs.RAST.CDS.709 and ERR1203953.contigs.RAST.CDS.709.
- H2O + 1-(5-Phosphoribosyl)-AMP -> 1-(5-Phosphoribosyl)-5-[(5-phosphoribosylamino)methylideneamino]imidazole-4-carboxamide in the cytoplasm. phosphoribosyl-AMP cyclohydrolase (EC 3.5.4.19), encoded by ERR1203953.contigs.RAST.CDS.709 and ERR1203953.contigs.RAST.CDS.709.
- 1-(5-Phosphoribosyl)-5-[(5-phosphoribosylamino)methylideneamino]imidazole-4-carboxamide <-> 5-[(5-phospho-1-deoxyribulos-1-ylamino)methylideneamino]-1-(5-phosphoribosyl)imidazole-4-carboxamide in the cytoplasm. 1-(5-phosphoribosyl)-5-[(5-phosphoribosylamino)methylideneamino)imidazole-4-carboxamide isomerase (EC 5.3.1.16), encoded by ERR1203953.contigs.RAST.CDS.711.
- L-glutamine + 5-[(5-phospho-1-deoxyribulos-1-ylamino)methylideneamino]-1-(5-phosphoribosyl)imidazole-4-carboxamide -> 5-Amino-1-(5-Phospho-D-ribosyl)imidazole-4-carboxamide + D-erythro-1-(Imidazol-4-yl)glycerol 3-phosphate + L-glutamate + H+ in the cytoplasm. Imidazole-glycerol-3-phosphate synthase (EC 2.4.2.-), encoded by (ERR1203953.contigs.RAST.CDS.712 or ERR1203953.contigs.RAST.CDS.2018) and (ERR1203953.contigs.RAST.CDS.2017 or ERR1203953.contigs.RAST.CDS.710).
- D-erythro-1-(Imidazol-4-yl)glycerol 3-phosphate -> H2O + 3-(Imidazol-4-yl)-2-oxopropyl phosphate in the cytoplasm. imidazoleglycerol-phosphate dehydratase (EC 4.2.1.19), encoded by ERR1203953.contigs.RAST.CDS.56.
- 2-Oxoglutarate + L-Histidinol phosphate <-> L-glutamate + 3-(Imidazol-4-yl)-2-oxopropyl phosphate in the cytoplasm. Histidinol-phosphate aminotransferase (EC 2.6.1.9), encoded by unknown gene and ERR1203953.contigs.RAST.CDS.714.
- H2O + L-Histidinol phosphate -> L-Histidinol + phosphate in the cytoplasm. histidinol-phosphatase (EC 3.1.3.15), encoded by ERR1203953.contigs.RAST.CDS.708.
- L-Histidinol + NAD+ <-> H+ + L-Histidinal + NADH in the cytoplasm. L-histidinol:NAD+ oxidoreductase, encoded by ERR1203953.contigs.RAST.CDS.716.
- H2O + L-Histidinal + NAD+ -> 2 H+ + L-histidine + NADH in the cytoplasm. L-histidinal:NAD+ oxidoreductase, encoded by ERR1203953.contigs.RAST.CDS.716.

Genes: ERR1203953.contigs.RAST.CDS.717, ERR1203953.contigs.RAST.CDS.716, ERR1203953.contigs.RAST.CDS.708, ERR1203953.contigs.RAST.CDS.714, ERR1203953.contigs.RAST.CDS.712, ERR1203953.contigs.RAST.CDS.2018, ERR1203953.contigs.RAST.CDS.2017, ERR1203953.contigs.RAST.CDS.710, ERR1203953.contigs.RAST.CDS.56, ERR1203953.contigs.RAST.CDS.709, ERR1203953.contigs.RAST.CDS.711